Organism: Schrenkiella parvula
Source: MapMan bin assignment (PLAZA 5.0)

Component RPN1 (2):
Sp3g33820, Sp7g26440

Component RPN11 (1):
Sp2g23650

Component RPN12 (2):
Sp2g00230, Sp7g00080

Component RPN13 (1):
Sp4g09300

Component RPN2 (2):
Sp1g03660, Sp4g15070

Component RPN3 (2):
Sp1g17970, Sp5g31110

Component RPN5 (2):
Sp2g27830, Sp6g33510

Component RPN6 (1):
Sp1g25080

Component RPN7 (1):
Sp7g22810

Component RPN8 (2):
Sp6g37120, Sp3g09540

Component RPN9 (1):
Sp2g10510

Component RPN10 (1):
Sp7g37150

MapMan bin: Protein homeostasis > ubiquitin-proteasome system > 26S proteasome > 19S regulatory particle > non-ATPase components
Identifier: 19.2.5.2.2
Parent bin: Protein homeostasis > ubiquitin-proteasome system > 26S proteasome > 19S regulatory particle
Child terms with annotated genes: Protein homeostasis > ubiquitin-proteasome system > 26S proteasome > 19S regulatory particle > non-ATPase components > regulatory component RPN1 (2); Protein homeostasis > ubiquitin-proteasome system > 26S proteasome > 19S regulatory particle > non-ATPase components > regulatory component RPN11 (1); Protein homeostasis > ubiquitin-proteasome system > 26S proteasome > 19S regulatory particle > non-ATPase components > regulatory component RPN12 (2); Protein homeostasis > ubiquitin-proteasome system > 26S proteasome > 19S regulatory particle > non-ATPase components > regulatory component RPN13 (1); Protein homeostasis > ubiquitin-proteasome system > 26S proteasome > 19S regulatory particle > non-ATPase components > regulatory component RPN2 (2); Protein homeostasis > ubiquitin-proteasome system > 26S proteasome > 19S regulatory particle > non-ATPase components > regulatory component RPN3 (2); Protein homeostasis > ubiquitin-proteasome system > 26S proteasome > 19S regulatory particle > non-ATPase components > regulatory component RPN5 (2); Protein homeostasis > ubiquitin-proteasome system > 26S proteasome > 19S regulatory particle > non-ATPase components > regulatory component RPN6 (1); Protein homeostasis > ubiquitin-proteasome system > 26S proteasome > 19S regulatory particle > non-ATPase components > regulatory component RPN7 (1); Protein homeostasis > ubiquitin-proteasome system > 26S proteasome > 19S regulatory particle > non-ATPase components > regulatory component RPN8 (2); Protein homeostasis > ubiquitin-proteasome system > 26S proteasome > 19S regulatory particle > non-ATPase components > regulatory component RPN9 (1); Protein homeostasis > ubiquitin-proteasome system > 26S proteasome > 19S regulatory particle > non-ATPase components > regulatory component RPN10 (1)
